Folate biosynthesis in Otariodibacter oris Baika1

Genome GCF_009684715.1 (Gammaproteobacteria); 7 of 9 orthologous groups present.

- FolE, GTP cyclohydrolase I (COG0302; EC 3.5.4.16): A6A10_RS03315 (WP_121122005.1, 218 aa)
  GTP + H2O = 7,8-dihydroneopterin 3'-triphosphate + formate + H(+)
- NIF3, GTP cyclohydrolase II (COG0327; EC 3.5.4.16): A6A10_RS05095 (WP_121121339.1, 257 aa)
  GTP + H2O = 7,8-dihydroneopterin 3'-triphosphate + formate + H(+)
- FolB, Dihydroneopterin aldolase (COG1539; EC 4.1.2.25): A6A10_RS02795 (WP_121122194.1, 118 aa)
  7,8-dihydroneopterin = 6-hydroxymethyl-7,8-dihydropterin + glycolaldehyde
- FolK, 7,8-dihydro-6-hydroxymethylpterin-pyrophosphokinase (COG0801; EC 2.7.6.3): A6A10_RS02525 (WP_121123522.1, 157 aa)
  6-hydroxymethyl-7,8-dihydropterin + ATP = (7,8-dihydropterin-6-yl)methyl diphosphate + AMP + H(+)
- FolP, Dihydropteroate synthase (COG0294; EC 2.5.1.15): A6A10_RS08970 (WP_121123994.1, 281 aa)
  (7,8-dihydropterin-6-yl)methyl diphosphate + 4-aminobenzoate = 7,8-dihydropteroate + diphosphate
- FolC, Folylpolyglutamate synthase/Dihydrofolate synthase (COG0285; EC 6.3.2.12;EC 6.3.2.17): A6A10_RS05015 (WP_121121365.1, 432 aa)
  7,8-dihydropteroate + L-glutamate + ATP = 7,8-dihydrofolate + ADP + phosphate + H(+); (6S)-5,6,7,8-tetrahydrofolyl-(gamma-L-Glu)(n) + L-glutamate + ATP = (6S)-5,6,7,8-tetrahydrofolyl-(gamma-L-Glu)(n+1) + ADP + phosphate + H(+)
- FolA, Dihydrofolate reductase (COG0262; EC 1.5.1.3): A6A10_RS04920 (WP_121121396.1, 165 aa)
  (6S)-5,6,7,8-tetrahydrofolate + NADP(+) = 7,8-dihydrofolate + NADPH + H(+)
Not found in this genome: FolE2 (COG1469), PhoA (COG1785)
